Threonine biosynthesis in Anaeropeptidivorans aminofermentans M39

Genome GCF_940670685.1 (Clostridia); 2 of 3 orthologous groups present.

- SrkA, Homoserine kinase (COG2334; EC 2.7.1.39): NBX03_RS05580 (WP_250229763.1, 334 aa), NBX03_RS06510 (WP_250229942.1, 327 aa), NBX03_RS06670 (WP_250229971.1, 297 aa)
  L-homoserine + ATP = O-phospho-L-homoserine + ADP + H(+)
- ThrC, Threonine synthase (COG0498; EC 4.2.3.1): NBX03_RS09485 (WP_250227541.1, 369 aa)
  O-phospho-L-homoserine + H2O = L-threonine + phosphate
Not found in this genome: ThrB (COG0083)
